dhurrin biosynthesis

Organism: Zea mays CML322
Source: MaizeGDB_E2P2_CML322 E2P2 pathway table (computationally predicted pathway/genome database)

Steps:
1. L-tyrosine + dioxygen + a reduced [NADPH-hemoprotein reductase] => N-hydroxy-L-tyrosine + H2O + an oxidized [NADPH-hemoprotein reductase] + H+ (EC 1.14.13.41; TYROSINE-N-MONOOXYGENASE-RXN)
   no enzyme is linked to this step in the database
2. N-hydroxy-L-tyrosine + dioxygen + a reduced [NADPH-hemoprotein reductase] => N,N-dihydroxy-L-tyrosine + an oxidized [NADPH-hemoprotein reductase] + H2O (EC 1.14.13.41; RXN-7748)
   no enzyme is linked to this step in the database
3. H+ + N,N-dihydroxy-L-tyrosine => (E)-4-hydroxyphenylacetaldehyde oxime + CO2 + H2O (EC 1.14.13.41; RXN-7749)
   no enzyme is linked to this step in the database
4. (E)-4-hydroxyphenylacetaldehyde oxime => (Z)-[(4-hydroxyphenyl)acetaldehyde oxime] (RXN-18144)
   no enzyme is linked to this step in the database
5. (Z)-[(4-hydroxyphenyl)acetaldehyde oxime] => 4-hydroxyphenylacetonitrile + H2O (RXN-12240)
   no enzyme is linked to this step in the database
6. 4-hydroxyphenylacetonitrile + dioxygen + a reduced [NADPH-hemoprotein reductase] => (S)-4-hydroxymandelonitrile + H2O + an oxidized [NADPH-hemoprotein reductase] (EC 1.14.13.42; 1.14.13.42-RXN)
   no enzyme is linked to this step in the database
7. UDP-α-D-glucose + (S)-4-hydroxymandelonitrile => H+ + UDP + dhurrin (EC 2.4.1.85; RXN-743)
   enzyme: cyanohydrin beta-glucosyltransferase, encoded by Zm00025ab059290, Zm00025ab063470, Zm00025ab143130, Zm00025ab222730

Genes (4): Zm00025ab059290, Zm00025ab063470, Zm00025ab143130, Zm00025ab222730

Identifier: PWY-861
Pathway class: Cyanogenic Glucoside Biosynthesis
Evidence in the reference record: computational

Summary (from the reference record of this pathway):
Dhurrin is a cyanogenic glucoside produced by seedlings of Sorghum bicolor. It functions as a plant defense compound. [PMID 11312134, 10585420]
